Organism: Mus musculus (translated from human by orthology)

Regulation collected from pathway and interaction resources:
1. Ar (Androgen receptor) regulates transcription of [this gene product] [HTRIdb; PMID 20610535]

Target: Creg2
Identifier: Q8BGC9
Protein name: Protein CREG2